Organism: Gordonia jinghuaiqii. Proteins placed by automatic annotation (unreviewed entries).

Sub-pathway: S-adenosyl-L-methionine from L-methionine
Step 1 of 1: methionine adenosyltransferase (EC 2.5.1.6). Genes: metK (H1R19_11325, A0A7D7M0Q7)
  L-methionine + ATP + H2O = S-adenosyl-L-methionine + phosphate + diphosphate [RHEA:21080]

Pathway: S-adenosyl-L-methionine biosynthesis (amino-acid biosynthesis) in Gordonia jinghuaiqii.
